L-leucine biosynthesis in Thiorhodococcus minor

Class: Amino-acid biosynthesis. Proteins placed by automatic annotation (unreviewed entries).

Sub-pathway: L-leucine from 3-methyl-2-oxobutanoate
Step 1 of 4: 2-isopropylmalate synthase (EC 2.3.3.13). Genes: leuA (G3446_03450, A0A6M0JTY0), leuA (G3446_08910, A0A6M0JWW2)
  3-methyl-2-oxobutanoate + acetyl-CoA + H2O = (2S)-2-isopropylmalate + CoA + H(+) [RHEA:21524]
Step 2 of 4: 3-isopropylmalate dehydratase (EC 4.2.1.33). Genes: leuD (G3446_10820, A0A6M0JXX7), leuC (G3446_10825, A0A6M0K187)
  (2R,3S)-3-isopropylmalate = (2S)-2-isopropylmalate [RHEA:32287]
Step 3 of 4: 3-isopropylmalate dehydrogenase (EC 1.1.1.85). Genes: leuB (G3446_10815, A0A6M0K212)
  (2R,3S)-3-isopropylmalate + NAD(+) = 4-methyl-2-oxopentanoate + CO2 + NADH [RHEA:32271]
Step 4 of 4: branched-chain-amino-acid transaminase (EC 2.6.1.42). Genes: ilvE (G3446_13395, A0A6M0K0Q3)
  L-isoleucine + 2-oxoglutarate = (S)-3-methyl-2-oxopentanoate + L-glutamate [RHEA:24801]
  L-valine + 2-oxoglutarate = 3-methyl-2-oxobutanoate + L-glutamate [RHEA:24813]
  L-leucine + 2-oxoglutarate = 4-methyl-2-oxopentanoate + L-glutamate [RHEA:18321]
Step 4 of 4: branched-chain-amino-acid transaminase (EC 2.6.1.42). Genes: ilvE (G3446_10075, A0A6M0JZX4)
  L-valine + 2-oxoglutarate = 3-methyl-2-oxobutanoate + L-glutamate [RHEA:24813]
  L-isoleucine + 2-oxoglutarate = (S)-3-methyl-2-oxopentanoate + L-glutamate [RHEA:24801]
  L-leucine + 2-oxoglutarate = 4-methyl-2-oxopentanoate + L-glutamate [RHEA:18321]

Not placed at a step:
Other members. Genes: G3446_17100 (A0A6M0K1F7)
